Organism: Pontixanthobacter aquaemixtae. Proteins placed by automatic annotation (unreviewed entries).

Sub-pathway: 2-hydroxy-3-oxobutyl phosphate from D-ribulose 5-phosphate
Step 1 of 1: 3,4-dihydroxy-2-butanone-4-phosphate synthase (EC 4.1.99.12). Genes: ribB (GRI41_14190, A0A844ZUI5)
  D-ribulose 5-phosphate = (2S)-2-hydroxy-3-oxobutyl phosphate + formate + H(+) [RHEA:18457]

Sub-pathway: 5-amino-6-(D-ribitylamino)uracil from GTP
Step 1 of 4: GTP cyclohydrolase II (EC 3.5.4.25). Genes: ribA (GRI41_12280, A0A844ZUQ5)
  GTP + 4 H2O = 2,5-diamino-6-hydroxy-4-(5-phosphoribosylamino)-pyrimidine + formate + 2 phosphate + 3 H(+) [RHEA:23704]

Sub-pathway: riboflavin from 2-hydroxy-3-oxobutyl phosphate and 5-amino-6-(D-ribitylamino)uracil
Step 1 of 2: 6,7-dimethyl-8-ribityllumazine synthase (EC 2.5.1.78). Genes: ribH (GRI41_05085, A0A844ZQQ8)
  (2S)-2-hydroxy-3-oxobutyl phosphate + 5-amino-6-(D-ribitylamino)uracil = 6,7-dimethyl-8-(1-D-ribityl)lumazine + phosphate + 2 H2O + H(+) [RHEA:26152]

Not placed at a step:
Other members. Genes: ribD (GRI41_00650, A0A844ZR94)

Pathway: riboflavin biosynthesis (cofactor biosynthesis) in Pontixanthobacter aquaemixtae.
